Carbohydrate-active enzymes of one genome, by CAZy family (locus or protein name [GenBank protein]).
Glycoside Hydrolases (GH) in 55 proteins; GlycosylTransferases (GT) in 24 proteins; Polysaccharide Lyases (PL) in 2 proteins; Carbohydrate Esterases (CE) in 4 proteins; Auxiliary Activitys (AA) in 2 proteins; Carbohydrate-Binding Modules (CBM) in 7 proteins

GH1 (10): IGL21_000236 [XUD39600.1]; IGL21_001317 [XUD40658.1]; IGL21_001025 [XUD40369.1]; IGL21_000400 [XUD39763.1]; IGL21_000800 [XUD40161.1]; IGL21_002509 [XUD41842.1]; IGL21_002297 [XUD41630.1]; IGL21_000254 [XUD39618.1]; IGL21_000235 [XUD39599.1]; IGL21_001957 [XUD41296.1]
GH2 (1): IGL21_002082 [XUD41421.1]
GH3 (1): IGL21_001020 [XUD40364.1]
GH4 (1): IGL21_001199 [XUD40540.1]
GH13 (3): IGL21_001139 [XUD40480.1]; IGL21_001313 [XUD40654.1]; IGL21_001138 [XUD40479.1]
GH18 (2): IGL21_000270 [XUD39634.1]; IGL21_002177 [XUD41515.1]
GH18+GH20 (1): IGL21_000100 [XUD39492.1]
GH23 (4): IGL21_000309 [XUD39673.1]; IGL21_001238 [XUD40579.1]; IGL21_002497 [XUD41830.1]; IGL21_002010 [XUD41349.1]
GH25 (1): IGL21_001714 [XUD41054.1]
GH31+CBM32 (1): IGL21_001525 [XUD40866.1]
GH32 (1): IGL21_001314 [XUD40655.1]
GH35 (2): IGL21_000583 [XUD39945.1]; IGL21_001508 [XUD40849.1]
GH36 (1): IGL21_002513 [XUD41846.1]
GH38 (1): IGL21_001414 [XUD40755.1]
GH63 (1): IGL21_000060 [XUD39452.1]
GH65 (2): IGL21_000718 [XUD40080.1]; IGL21_002427 [XUD41760.1]
GH73 (4): IGL21_001524 [XUD40865.1]; IGL21_001984 [XUD41323.1]; IGL21_001796 [XUD41136.1]; IGL21_000190 [XUD39582.1]
GH73+CBM50 (1): IGL21_001298 [XUD40639.1]
GH73+CBM50+CBM50+CBM50+CBM50+CBM50+CBM50 (1): IGL21_000570 [XUD39932.1]
GH88 (2): IGL21_000582 [XUD39944.1]; IGL21_001771 [XUD41111.1]
GH92 (1): IGL21_001753 [XUD41093.1]
GH94 (1): IGL21_001021 [XUD40365.1]
GH101 (1): IGL21_001503 [XUD40844.1]
GH113 (1): IGL21_002518 [XUD41851.1]
GH125 (1): IGL21_001415 [XUD40756.1]
GH126 (1): IGL21_000648 [XUD40010.1]
GH136 (1): IGL21_001765 [XUD41105.1]
GH154 (2): IGL21_001772 [XUD41112.1]; IGL21_000580 [XUD39942.1]
GH170 (3): IGL21_000605 [XUD39967.1]; IGL21_001252 [XUD40593.1]; IGL21_001854 [XUD41194.1]
GT2 (10): IGL21_001731 [XUD41071.1]; IGL21_000651 [XUD40013.1]; IGL21_001726 [XUD41066.1]; IGL21_001716 [XUD41056.1]; IGL21_001733 [XUD41073.1]; IGL21_001721 [XUD41061.1]; IGL21_002221 [XUD41554.1]; IGL21_001713 [XUD41053.1]; IGL21_001705 [XUD41045.1]; IGL21_001712 [XUD41052.1]
GT2+GT2 (1): IGL21_001720 [XUD41060.1]
GT4 (2): IGL21_002201 [XUD41539.1]; IGL21_002202 [XUD41540.1]
GT8 (2): IGL21_001514 [XUD40855.1]; IGL21_001513 [XUD40854.1]
GT28 (1): IGL21_000775 [XUD40136.1]
GT51 (3): IGL21_001445 [XUD40786.1]; IGL21_000458 [XUD39821.1]; IGL21_000938 [XUD40282.1]
GT119 (4): IGL21_001874 [XUD41214.1]; IGL21_001082 [XUD40426.1]; IGL21_001081 [XUD40425.1]; IGL21_001903 [XUD41243.1]
GTnc (1): IGL21_001732 [XUD41072.1]
PL8 (1): IGL21_000588 [XUD39950.1]
CE4 (1): IGL21_001556 [XUD40897.1]
CE7 (2): IGL21_001018 (fragment) [XUD40362.1]; IGL21_002510 [XUD41843.1]
CE9 (1): IGL21_001098 [XUD40441.1]
AA10 (2): IGL21_002533 [XUD41866.1]; IGL21_000271 [XUD39635.1]
CBM32+PL8 (1): IGL21_002322 [XUD41655.1]
CBM34+GH13 (1): IGL21_001137 [XUD40478.1]
CBM50 (2): IGL21_000350 [XUD39714.1]; IGL21_001263 [XUD40604.1]

This is Enterococcus sp. AZ037.